L-threonine biosynthesis in Wallemia ichthyophaga EXF-994

Class: Amino-acid biosynthesis. Proteins placed by automatic annotation (unreviewed entries).

Sub-pathway: L-threonine from L-aspartate
Step 2 of 5: aspartate-semialdehyde dehydrogenase (EC 1.2.1.11). Genes: J056_003066 (R9AN13)
  L-aspartate 4-semialdehyde + phosphate + NADP(+) = 4-phospho-L-aspartate + NADPH + H(+) [RHEA:24284]
Step 3 of 5: homoserine dehydrogenase (EC 1.1.1.3). Genes: J056_003690 (R9AIH4)
  L-homoserine + NADP(+) = L-aspartate 4-semialdehyde + NADPH + H(+) [RHEA:15761]
Step 4 of 5: homoserine kinase (EC 2.7.1.39). Genes: J056_004459 (R9AG15)
  L-homoserine + ATP = O-phospho-L-homoserine + ADP + H(+) [RHEA:13985]

Not placed at a step:
Other members. Genes: J056_001182 (R9ACT5)
